Organism: Besnoitia besnoiti. Proteins placed by automatic annotation (unreviewed entries).

Sub-pathway: CTP from UDP
Step 2 of 2: CTP synthase (glutamine hydrolyzing) (EC 6.3.4.2). Genes: BESB_011890 (A0A2A9MAD8)
  UTP + L-glutamine + ATP + H2O = CTP + L-glutamate + ADP + phosphate + 2 H(+) [RHEA:26426]

Pathway: CTP biosynthesis via de novo pathway (pyrimidine metabolism) in Besnoitia besnoiti.
